MapMan bin: External stimuli response > drought
Species: Lotus japonicus
Database: MapMan bin assignment (PLAZA 5.0)
Identifier: 26.5
Parent bin: External stimuli response
Child terms with annotated genes: External stimuli response > drought > stomatal closure signalling (2)

External stimuli response > drought > stomatal closure signalling (2):
- Lj1g0007461
- Lj4g0027030
